# DNA damage response > homologous recombination repair (HR) > single-strand annealing (SSA) pathway

Organism: Hordeum vulgare
Source: MapMan bin assignment (PLAZA 5.0)

DNA damage response > homologous recombination repair (HR) > single-strand annealing (SSA) pathway > protein factor (RAD51B) (1):
Horvu_MOREX_1H01G076500

DNA damage response > homologous recombination repair (HR) > single-strand annealing (SSA) pathway > protein factor (RAD51D) (1):
Horvu_MOREX_7H01G623800

DNA damage response > homologous recombination repair (HR) > single-strand annealing (SSA) pathway > protein factor (XRCC2) (1):
- Horvu_MOREX_3H01G506700

Identifier: 14.3.8
Parent bin: DNA damage response > homologous recombination repair (HR)
Child terms with annotated genes: DNA damage response > homologous recombination repair (HR) > single-strand annealing (SSA) pathway > protein factor (RAD51B) (1); DNA damage response > homologous recombination repair (HR) > single-strand annealing (SSA) pathway > protein factor (RAD51D) (1); DNA damage response > homologous recombination repair (HR) > single-strand annealing (SSA) pathway > protein factor (XRCC2) (1)
